Glycolysis in Marinimicrobium C6131

Genome GCF_026153455.1 (Gammaproteobacteria); 11 of 18 orthologous groups present.

- Glk, Glucokinase (COG0837; EC 2.7.1.2): OOT55_RS03810 (WP_265367826.1, 329 aa)
  D-glucose + ATP = D-glucose 6-phosphate + ADP + H(+)
- Pgi, Glucose-6-phosphate isomerase (COG0166; EC 5.3.1.9): OOT55_RS02945 (WP_265367670.1, 547 aa)
  alpha-D-glucose 6-phosphate = beta-D-fructose 6-phosphate
- PfkA, 6-phosphofructokinase, ATP- or PPi-dependent (COG0205; EC 2.7.1.11;EC 2.7.1.90): OOT55_RS15955 (WP_265366830.1, 419 aa)
  beta-D-fructose 6-phosphate + ATP = beta-D-fructose 1,6-bisphosphate + ADP + H(+); beta-D-fructose 6-phosphate + diphosphate = beta-D-fructose 1,6-bisphosphate + phosphate + H(+)
- RbsK, 6-phosphofructokinase, ribokinase family (COG0524; EC 2.7.1.11): OOT55_RS09075 (WP_265368761.1, 333 aa), OOT55_RS15935 (WP_265366826.1, 311 aa)
  beta-D-fructose 6-phosphate + ATP = beta-D-fructose 1,6-bisphosphate + ADP + H(+)
- FbaB, Fructose bisphosphate aldolase, class IA (COG1830; EC 4.1.2.13): OOT55_RS15950 (WP_265366829.1, 350 aa)
  beta-D-fructose 1,6-bisphosphate = D-glyceraldehyde 3-phosphate + dihydroxyacetone phosphate
- TpiA, Triosephosphate isomerase (COG0149; EC 5.3.1.1): OOT55_RS00270 (WP_265367202.1, 266 aa), OOT55_RS02520 (WP_265367590.1, 269 aa)
  D-glyceraldehyde 3-phosphate = dihydroxyacetone phosphate
- GapA, Glyceraldehyde-3-phosphate dehydrogenase (COG0057; EC 1.2.1.12): OOT55_RS00980 (WP_265367308.1, 337 aa), OOT55_RS02975 (WP_265367676.1, 336 aa)
  D-glyceraldehyde 3-phosphate + phosphate + NAD(+) = (2R)-3-phospho-glyceroyl phosphate + NADH + H(+)
- Pgk, 3-phosphoglycerate kinase (COG0126; EC 2.7.2.3): OOT55_RS12125 (WP_265366132.1, 391 aa)
  (2R)-3-phosphoglycerate + ATP = (2R)-3-phospho-glyceroyl phosphate + ADP
- GpmI, Phosphoglycerate mutase, BPG-independent (COG0696; EC 5.4.2.12): OOT55_RS11730 (WP_265366057.1, 520 aa)
  (2R)-2-phosphoglycerate = (2R)-3-phosphoglycerate
- Eno, Enolase (COG0148; EC 4.2.1.11): OOT55_RS06815 (WP_265368362.1, 429 aa)
  (2R)-2-phosphoglycerate = phosphoenolpyruvate + H2O
- PykF, Pyruvate kinase (COG0469; EC 2.7.1.40): OOT55_RS02980 (WP_265367677.1, 481 aa)
  pyruvate + ATP = phosphoenolpyruvate + ADP + H(+)
Not found in this genome: Hxk (COG5026), OxdD (COG2140), Pfk2 (COG4809), Fba (COG0191), Fba1 (COG3588), GpmA (COG0588), ApgM (COG3635)
